L-valine biosynthesis in Arsenicibacter rosenii

Class: Amino-acid biosynthesis. Proteins placed by automatic annotation (unreviewed entries).

Sub-pathway: L-valine from pyruvate
Step 1 of 4: acetolactate synthase (EC 2.2.1.6). Genes: BLX24_24535 (A0A1S2VCT7), BLX24_24540 (A0A1S2VCU3)
  2 pyruvate + H(+) = (2S)-2-acetolactate + CO2 [RHEA:25249]
Step 3 of 4: dihydroxy-acid dehydratase (EC 4.2.1.9). Genes: ilvD (BLX24_24545, A0A1S2VDL1)
  (2R,3R)-2,3-dihydroxy-3-methylpentanoate = (S)-3-methyl-2-oxopentanoate + H2O [RHEA:27694]
  (2R)-2,3-dihydroxy-3-methylbutanoate = 3-methyl-2-oxobutanoate + H2O [RHEA:24809]
Step 4 of 4: branched-chain-amino-acid transaminase (EC 2.6.1.42). Genes: BLX24_11390 (A0A1S2VJA7)
  L-isoleucine + 2-oxoglutarate = (S)-3-methyl-2-oxopentanoate + L-glutamate [RHEA:24801]
  L-valine + 2-oxoglutarate = 3-methyl-2-oxobutanoate + L-glutamate [RHEA:24813]
  L-leucine + 2-oxoglutarate = 4-methyl-2-oxopentanoate + L-glutamate [RHEA:18321]

Not placed at a step:
Other members. Genes: BLX24_24525 (A0A1S2VCK6)
